Pathway: Nucleotide excision repair - Bradyrhizobium lupini
KEGG pathway blup03420
Organism: Bradyrhizobium lupini (Prokaryotes > Bacteria > Alphaproteobacteria > Bradyrhizobium)
Genes are placed on KEGG's reference pathway by orthology. The organism may not use every step.
Only part of this genome's gene assignments is listed here.
Class: Genetic Information Processing > Replication and repair

[Genes]
- ligA (AB3L03_26320): DNA ligase (NAD+) [K01972; EC 6.5.1.2]
- polA (AB3L03_15005): DNA polymerase I [K02335; EC 2.7.7.7]
- AB3L03_26505: ATP-dependent helicase [K03657; EC 5.6.2.4]
- uvrA (AB3L03_27115): excinuclease ABC subunit A [K03701]
- uvrA (AB3L03_36855): excinuclease ABC subunit A [K03701]
- uvrB (AB3L03_22890): excinuclease ABC subunit B [K03702]
- uvrC (AB3L03_22680): excinuclease ABC subunit C [K03703]
- AB3L03_24940: DEAD/DEAH box helicase [K03723; EC 5.6.2.4]
